Organism: Aspergillus coremiiformis. Proteins placed by automatic annotation (unreviewed entries).

Member: triose-phosphate isomerase (EC 5.3.1.1). Genes: BDV28DRAFT_97461 (A0A5N6Z9V2), BDV28DRAFT_126436 (A0A5N6ZKN1)
  D-glyceraldehyde 3-phosphate = dihydroxyacetone phosphate [RHEA:18585]
Member: phosphoenolpyruvate carboxykinase (ATP) (EC 4.1.1.49). Genes: BDV28DRAFT_158571 (A0A5N6Z1W1)
  oxaloacetate + ATP = phosphoenolpyruvate + ADP + CO2 [RHEA:18617]
Member: pyruvate carboxylase (EC 6.4.1.1). Genes: BDV28DRAFT_136155 (A0A5N6Z2M1)
  hydrogencarbonate + pyruvate + ATP = oxaloacetate + ADP + phosphate + H(+) [RHEA:20844]

Pathway: gluconeogenesis (carbohydrate biosynthesis) in Aspergillus coremiiformis.
